L-valine biosynthesis in Flavobacterium segetis

Class: Amino-acid biosynthesis. Proteins placed by automatic annotation (unreviewed entries).

Sub-pathway: L-valine from pyruvate
Step 1 of 4: acetolactate synthase (EC 2.2.1.6). Genes: SAMN05444396_106192 (A0A1M5I7G9), SAMN05444396_106193 (A0A1M5I8C6)
  2 pyruvate + H(+) = (2S)-2-acetolactate + CO2 [RHEA:25249]
Step 2 of 4: ketol-acid reductoisomerase (NADP(+)) (EC 1.1.1.86); ketol-acid reductoisomerase [NAD(P)(+)] (EC 1.1.1.383). Genes: ilvC (SAMN05444396_106191, A0A1M5I6K4)
  (2R)-2,3-dihydroxy-3-methylbutanoate + NADP(+) = (2S)-2-acetolactate + NADPH + H(+) [RHEA:22068]
  (2R,3R)-2,3-dihydroxy-3-methylpentanoate + NADP(+) = (S)-2-ethyl-2-hydroxy-3-oxobutanoate + NADPH + H(+) [RHEA:13493]
Step 3 of 4: dihydroxy-acid dehydratase (EC 4.2.1.9). Genes: ilvD (SAMN05444396_106194, A0A1M5I6P9)
  (2R,3R)-2,3-dihydroxy-3-methylpentanoate = (S)-3-methyl-2-oxopentanoate + H2O [RHEA:27694]
  (2R)-2,3-dihydroxy-3-methylbutanoate = 3-methyl-2-oxobutanoate + H2O [RHEA:24809]
